MapMan bin: Lipid metabolism > lipid degradation > fatty acid degradation > core beta-oxidation
Species: Vanilla planifolia
Database: MapMan bin assignment (PLAZA 5.0)
Identifier: 5.7.3.2
Parent bin: Lipid metabolism > lipid degradation > fatty acid degradation
Child terms with annotated genes: Lipid metabolism > lipid degradation > fatty acid degradation > core beta-oxidation > acyl CoA oxidase (ACX) (2); Lipid metabolism > lipid degradation > fatty acid degradation > core beta-oxidation > multifunctional enzyme (MFP) (4); Lipid metabolism > lipid degradation > fatty acid degradation > core beta-oxidation > 3-ketoacyl-CoA thiolase (KAT) (2)

Lipid metabolism > lipid degradation > fatty acid degradation > core beta-oxidation > acyl CoA oxidase (ACX) (2):
HPP92_027388, HPP92_009241

Lipid metabolism > lipid degradation > fatty acid degradation > core beta-oxidation > multifunctional enzyme (MFP) (4):
- HPP92_021678
- HPP92_008804
- HPP92_000518
- HPP92_026864

Lipid metabolism > lipid degradation > fatty acid degradation > core beta-oxidation > 3-ketoacyl-CoA thiolase (KAT) (2):
- HPP92_025959
- HPP92_020759
